Glycerol degradation via glycerol kinase pathway in Comamonas kerstersii

Class: Polyol metabolism. Proteins placed by automatic annotation (unreviewed entries).

Sub-pathway: sn-glycerol 3-phosphate from glycerol
Step 1 of 1: glycerol kinase (EC 2.7.1.30). Genes: glpK (AS359_02920, A0A0W7YZY1)
  glycerol + ATP = sn-glycerol 3-phosphate + ADP + H(+) [RHEA:21644]
